Peptidyl-diphthamide biosynthesis in Acidiplasma aeolicum

Class: Protein modification. Proteins placed by automatic annotation (unreviewed entries).

Member: diphthine synthase (EC 2.1.1.98). Genes: dphB (AOG54_01945, A0A0Q0WLP1)
  2-[(3S)-amino-3-carboxypropyl]-L-histidyl-[translation elongation factor 2] + 3 S-adenosyl-L-methionine = diphthine-[translation elongation factor 2] + 3 S-adenosyl-L-homocysteine + 3 H(+) [RHEA:36415]
Member: 2-(3-amino-3-carboxypropyl)histidine synthase (EC 2.5.1.108). Genes: AOG54_02055 (A0A0Q0WLA7)
  L-histidyl-[translation elongation factor 2] + S-adenosyl-L-methionine = 2-[(3S)-amino-3-carboxypropyl]-L-histidyl-[translation elongation factor 2] + S-methyl-5'-thioadenosine + H(+) [RHEA:36783]
